# Sevir.5G352900 targets (part 1 of 2)

Organism: Setaria viridis
Source: PlantRegMap
Method: promoter motif matches that lie in conserved elements or pass the FunTFBS conservation filter

Targets with a functional binding site (FunTFBS) (455):
Sevir.1G003000, Sevir.1G009700, Sevir.1G016000, Sevir.1G035400, Sevir.1G035500, Sevir.1G047400, Sevir.1G049200, Sevir.1G052700, Sevir.1G052800, Sevir.1G068800, Sevir.1G092400, Sevir.1G097000, Sevir.1G105700, Sevir.1G115900, Sevir.1G120600, Sevir.1G134100, Sevir.1G164400, Sevir.1G195700, Sevir.1G200400, Sevir.1G209600, Sevir.1G225800, Sevir.1G228800, Sevir.1G241500, Sevir.1G244500, Sevir.1G249900,
Sevir.1G250000, Sevir.1G252000, Sevir.1G252400, Sevir.1G263900, Sevir.1G268200, Sevir.1G276700, Sevir.1G287300, Sevir.1G290200, Sevir.1G310000, Sevir.1G311100, Sevir.1G311200, Sevir.1G322500, Sevir.1G322600, Sevir.1G339800, Sevir.1G351200, Sevir.1G351300, Sevir.1G353200, Sevir.1G353900, Sevir.1G359200, Sevir.1G362700, Sevir.1G362800, Sevir.1G363500, Sevir.1G365800, Sevir.1G367800, Sevir.1G370000,
Sevir.1G370200, Sevir.1G375300, Sevir.1G375900, Sevir.1G376400, Sevir.1G376500, Sevir.1G377400, Sevir.1G377500, Sevir.1G380600, Sevir.1G380700, Sevir.1G383500, Sevir.1G384000, Sevir.1G384100, Sevir.2G000800, Sevir.2G009200, Sevir.2G016500, Sevir.2G020900, Sevir.2G037600, Sevir.2G037900, Sevir.2G040300, Sevir.2G058800, Sevir.2G069400, Sevir.2G072000, Sevir.2G074900, Sevir.2G075000, Sevir.2G082200,
Sevir.2G082300, Sevir.2G090100, Sevir.2G091100, Sevir.2G098900, Sevir.2G101700, Sevir.2G102700, Sevir.2G118700, Sevir.2G134700, Sevir.2G139500, Sevir.2G139600, Sevir.2G171100, Sevir.2G178800, Sevir.2G203100, Sevir.2G211700, Sevir.2G215900, Sevir.2G251800, Sevir.2G252700, Sevir.2G260300, Sevir.2G260400, Sevir.2G274800, Sevir.2G282500, Sevir.2G288700, Sevir.2G293900, Sevir.2G305400, Sevir.2G319100,
Sevir.2G323700, Sevir.2G325700, Sevir.2G329900, Sevir.2G330100, Sevir.2G349100, Sevir.2G349200, Sevir.2G395500, Sevir.2G395600, Sevir.2G396200, Sevir.2G401000, Sevir.2G407800, Sevir.2G426200, Sevir.2G427700, Sevir.2G435600, Sevir.2G437600, Sevir.3G002800, Sevir.3G004700, Sevir.3G043600, Sevir.3G056900, Sevir.3G063200, Sevir.3G066600, Sevir.3G087400, Sevir.3G107900, Sevir.3G113900, Sevir.3G116900,
Sevir.3G122500, Sevir.3G124500, Sevir.3G132000, Sevir.3G152700, Sevir.3G152800, Sevir.3G154200, Sevir.3G163100, Sevir.3G166400, Sevir.3G167800, Sevir.3G169100, Sevir.3G171900, Sevir.3G189700, Sevir.3G200400, Sevir.3G201700, Sevir.3G201800, Sevir.3G213700, Sevir.3G214700, Sevir.3G228900, Sevir.3G241000, Sevir.3G254400, Sevir.3G255700, Sevir.3G271700, Sevir.3G286200, Sevir.3G294900, Sevir.3G320500,
Sevir.3G323200, Sevir.3G343900, Sevir.3G348300, Sevir.3G350400, Sevir.3G355900, Sevir.3G361400, Sevir.3G370800, Sevir.3G370900, Sevir.3G373600, Sevir.3G374200, Sevir.3G387600, Sevir.3G392300, Sevir.3G398100, Sevir.3G400200, Sevir.3G400700, Sevir.3G418800, Sevir.3G421500, Sevir.4G001100, Sevir.4G007000, Sevir.4G018600, Sevir.4G018900, Sevir.4G019000, Sevir.4G019100, Sevir.4G019900, Sevir.4G025300,
Sevir.4G048600, Sevir.4G057800, Sevir.4G075300, Sevir.4G081900, Sevir.4G089400, Sevir.4G090200, Sevir.4G107600, Sevir.4G108700, Sevir.4G116200, Sevir.4G130000, Sevir.4G134100, Sevir.4G144100, Sevir.4G146800, Sevir.4G156600, Sevir.4G156700, Sevir.4G172600, Sevir.4G175500, Sevir.4G180500, Sevir.4G204100, Sevir.4G208000, Sevir.4G213400, Sevir.4G220700, Sevir.4G226400, Sevir.4G226500, Sevir.4G226600,
Sevir.4G232300, Sevir.4G240900, Sevir.4G242700, Sevir.4G250500, Sevir.4G256000, Sevir.4G261500, Sevir.4G267300, Sevir.4G269200, Sevir.4G281000, Sevir.4G284900, Sevir.4G286500, Sevir.4G288000, Sevir.4G302400, Sevir.4G304200, Sevir.5G020300, Sevir.5G023700, Sevir.5G033500, Sevir.5G035400, Sevir.5G056800, Sevir.5G073200, Sevir.5G078500, Sevir.5G080900, Sevir.5G081100, Sevir.5G084600, Sevir.5G088500,
Sevir.5G094100, Sevir.5G094600, Sevir.5G095700, Sevir.5G095800, Sevir.5G108100, Sevir.5G108200, Sevir.5G126300, Sevir.5G130400, Sevir.5G139700, Sevir.5G155200, Sevir.5G155300, Sevir.5G164400, Sevir.5G165800, Sevir.5G191100, Sevir.5G193900, Sevir.5G197600, Sevir.5G221100, Sevir.5G224900, Sevir.5G229900, Sevir.5G256700, Sevir.5G258300, Sevir.5G260400, Sevir.5G263900, Sevir.5G265500, Sevir.5G268100,
Sevir.5G285100, Sevir.5G293300, Sevir.5G293700, Sevir.5G299100, Sevir.5G313000, Sevir.5G319500, Sevir.5G319600, Sevir.5G331200, Sevir.5G333600, Sevir.5G342800, Sevir.5G346400, Sevir.5G347800, Sevir.5G350500, Sevir.5G357600, Sevir.5G364700, Sevir.5G375000, Sevir.5G376700, Sevir.5G378400, Sevir.5G378500, Sevir.5G394000, Sevir.5G413400, Sevir.5G423400, Sevir.5G427200, Sevir.5G435800, Sevir.5G444300,
Sevir.5G461400, Sevir.5G468600, Sevir.5G475300, Sevir.6G001500, Sevir.6G032600, Sevir.6G033400, Sevir.6G035100, Sevir.6G044400, Sevir.6G049300, Sevir.6G075600, Sevir.6G085300, Sevir.6G107500, Sevir.6G108500, Sevir.6G112800, Sevir.6G113300, Sevir.6G113900, Sevir.6G115100, Sevir.6G148700, Sevir.6G151000, Sevir.6G153100, Sevir.6G158200, Sevir.6G162700, Sevir.6G162800, Sevir.6G166400, Sevir.6G174600,
Sevir.6G198200, Sevir.6G206100, Sevir.6G220300, Sevir.6G224300, Sevir.6G229300, Sevir.6G235300, Sevir.6G241100, Sevir.6G244300, Sevir.6G258100, Sevir.7G004600, Sevir.7G007700, Sevir.7G011100, Sevir.7G015000, Sevir.7G038100, Sevir.7G051600, Sevir.7G064800, Sevir.7G085800, Sevir.7G086600, Sevir.7G112000, Sevir.7G112200, Sevir.7G114000, Sevir.7G114900, Sevir.7G115000, Sevir.7G118200, Sevir.7G126800,
Sevir.7G129500, Sevir.7G157000, Sevir.7G165500, Sevir.7G182500, Sevir.7G186000, Sevir.7G198800, Sevir.7G198900, Sevir.7G207300, Sevir.7G230900, Sevir.7G233900, Sevir.7G235100, Sevir.7G244400, Sevir.7G261700, Sevir.7G266700, Sevir.7G301900, Sevir.7G313600, Sevir.7G320900, Sevir.7G330000, Sevir.7G332000, Sevir.8G011000, Sevir.8G015800, Sevir.8G019600, Sevir.8G022900, Sevir.8G025700, Sevir.8G034000,
Sevir.8G035300, Sevir.8G050600, Sevir.8G051300, Sevir.8G055100, Sevir.8G055200, Sevir.8G056000, Sevir.8G065500, Sevir.8G073700, Sevir.8G084600, Sevir.8G085000, Sevir.8G087500, Sevir.8G093600, Sevir.8G119900, Sevir.8G127400, Sevir.8G139700, Sevir.8G169100, Sevir.8G172100, Sevir.8G175300, Sevir.8G175400, Sevir.8G179800, Sevir.8G188100, Sevir.8G193300, Sevir.8G194200, Sevir.8G206800, Sevir.8G255300,
Sevir.9G004000, Sevir.9G007500, Sevir.9G007600, Sevir.9G009200, Sevir.9G015300, Sevir.9G019700, Sevir.9G027500, Sevir.9G039100, Sevir.9G062400, Sevir.9G067800, Sevir.9G089500, Sevir.9G089700, Sevir.9G089800, Sevir.9G094300, Sevir.9G096000, Sevir.9G099700, Sevir.9G108600, Sevir.9G120700, Sevir.9G120800, Sevir.9G129000, Sevir.9G134400, Sevir.9G143500, Sevir.9G152000, Sevir.9G176800, Sevir.9G176900,
Sevir.9G187100, Sevir.9G193700, Sevir.9G196100, Sevir.9G202100, Sevir.9G209500, Sevir.9G214800, Sevir.9G225200, Sevir.9G225300, Sevir.9G226200, Sevir.9G246600, Sevir.9G249700, Sevir.9G256600, Sevir.9G259500, Sevir.9G263800, Sevir.9G268100, Sevir.9G276500, Sevir.9G286500, Sevir.9G304200, Sevir.9G316000, Sevir.9G321100, Sevir.9G356400, Sevir.9G359400, Sevir.9G365300, Sevir.9G378300, Sevir.9G379200,
Sevir.9G381100, Sevir.9G392600, Sevir.9G392900, Sevir.9G407000, Sevir.9G407700, Sevir.9G410800, Sevir.9G410900, Sevir.9G422200, Sevir.9G423900, Sevir.9G439200, Sevir.9G439900, Sevir.9G447700, Sevir.9G451300, Sevir.9G463700, Sevir.9G467200, Sevir.9G494000, Sevir.9G500200, Sevir.9G505900, Sevir.9G519900, Sevir.9G532500, Sevir.9G540200, Sevir.9G542700, Sevir.9G544100, Sevir.9G545000, Sevir.9G545100,
Sevir.9G548100, Sevir.9G564200, Sevir.9G570200, Sevir.9G570300, Sevir.9G572200

Targets with a motif in a conserved element (1770):
Sevir.1G000300, Sevir.1G002000, Sevir.1G002100, Sevir.1G002700, Sevir.1G006000, Sevir.1G009100, Sevir.1G009500, Sevir.1G013300, Sevir.1G015600, Sevir.1G015700, Sevir.1G019800, Sevir.1G021200, Sevir.1G024600, Sevir.1G029200, Sevir.1G030900, Sevir.1G032100, Sevir.1G033100, Sevir.1G036900, Sevir.1G038800, Sevir.1G039800, Sevir.1G042100, Sevir.1G043500, Sevir.1G043600, Sevir.1G046400, Sevir.1G046900,
Sevir.1G049000, Sevir.1G051100, Sevir.1G051200, Sevir.1G051800, Sevir.1G053200, Sevir.1G054300, Sevir.1G054400, Sevir.1G054600, Sevir.1G056400, Sevir.1G058000, Sevir.1G058400, Sevir.1G059200, Sevir.1G061400, Sevir.1G064400, Sevir.1G066200, Sevir.1G068600, Sevir.1G069300, Sevir.1G074100, Sevir.1G080500, Sevir.1G084100, Sevir.1G085000, Sevir.1G085900, Sevir.1G086100, Sevir.1G086500, Sevir.1G088300,
Sevir.1G088400, Sevir.1G089600, Sevir.1G090500, Sevir.1G092500, Sevir.1G093300, Sevir.1G093500, Sevir.1G094200, Sevir.1G096200, Sevir.1G098600, Sevir.1G099100, Sevir.1G099400, Sevir.1G099600, Sevir.1G099800, Sevir.1G099900, Sevir.1G100000, Sevir.1G100400, Sevir.1G103500, Sevir.1G104100, Sevir.1G105000, Sevir.1G105400, Sevir.1G107600, Sevir.1G109000, Sevir.1G109300, Sevir.1G111900, Sevir.1G115800,
Sevir.1G116000, Sevir.1G117200, Sevir.1G118800, Sevir.1G119800, Sevir.1G120500, Sevir.1G124800, Sevir.1G125000, Sevir.1G125900, Sevir.1G130300, Sevir.1G136400, Sevir.1G137000, Sevir.1G138400, Sevir.1G139100, Sevir.1G140500, Sevir.1G140600, Sevir.1G153200, Sevir.1G156200, Sevir.1G156300, Sevir.1G169900, Sevir.1G170200, Sevir.1G172300, Sevir.1G172400, Sevir.1G173200, Sevir.1G175900, Sevir.1G176000,
Sevir.1G176400, Sevir.1G177500, Sevir.1G179900, Sevir.1G180400, Sevir.1G184700, Sevir.1G187600, Sevir.1G191300, Sevir.1G192900, Sevir.1G195200, Sevir.1G195300, Sevir.1G197300, Sevir.1G197700, Sevir.1G199400, Sevir.1G199500, Sevir.1G199600, Sevir.1G200800, Sevir.1G201900, Sevir.1G202300, Sevir.1G203000, Sevir.1G203100, Sevir.1G203400, Sevir.1G203500, Sevir.1G204000, Sevir.1G204100, Sevir.1G206100,
Sevir.1G206200, Sevir.1G206500, Sevir.1G209000, Sevir.1G209800, Sevir.1G213100, Sevir.1G213800, Sevir.1G214400, Sevir.1G214700, Sevir.1G215000, Sevir.1G215100, Sevir.1G215700, Sevir.1G217300, Sevir.1G217700, Sevir.1G217800, Sevir.1G218100, Sevir.1G218600, Sevir.1G219400, Sevir.1G220200, Sevir.1G221000, Sevir.1G228000, Sevir.1G228500, Sevir.1G232800, Sevir.1G232900, Sevir.1G233600, Sevir.1G241000,
Sevir.1G242300, Sevir.1G243900, Sevir.1G244700, Sevir.1G245300, Sevir.1G248400, Sevir.1G249500, Sevir.1G249700, Sevir.1G253400, Sevir.1G253500, Sevir.1G257600, Sevir.1G258900, Sevir.1G260200, Sevir.1G261500, Sevir.1G261700, Sevir.1G261800, Sevir.1G262000, Sevir.1G264500, Sevir.1G269500, Sevir.1G272200, Sevir.1G275500, Sevir.1G275700, Sevir.1G276400, Sevir.1G277000, Sevir.1G277900, Sevir.1G278400,
Sevir.1G279200, Sevir.1G283200, Sevir.1G286500, Sevir.1G286800, Sevir.1G288100, Sevir.1G293400, Sevir.1G294300, Sevir.1G298100, Sevir.1G298200, Sevir.1G298800, Sevir.1G298900, Sevir.1G299900, Sevir.1G300000, Sevir.1G301200, Sevir.1G302100, Sevir.1G302200, Sevir.1G302600, Sevir.1G302700, Sevir.1G302800, Sevir.1G302900, Sevir.1G303100, Sevir.1G311500, Sevir.1G313900, Sevir.1G316200, Sevir.1G316300,
Sevir.1G316600, Sevir.1G316800, Sevir.1G319900, Sevir.1G320100, Sevir.1G320200, Sevir.1G320600, Sevir.1G320700, Sevir.1G329700, Sevir.1G335600, Sevir.1G337300, Sevir.1G338200, Sevir.1G338500, Sevir.1G338600, Sevir.1G344800, Sevir.1G348100, Sevir.1G348200, Sevir.1G349500, Sevir.1G349800, Sevir.1G350300, Sevir.1G350600, Sevir.1G354800, Sevir.1G355200, Sevir.1G355300, Sevir.1G356800, Sevir.1G357600,
Sevir.1G357700, Sevir.1G358700, Sevir.1G360300, Sevir.1G360700, Sevir.1G361700, Sevir.1G364000, Sevir.1G364900, Sevir.1G366200, Sevir.1G367400, Sevir.1G369600, Sevir.1G370500, Sevir.1G370700, Sevir.1G370800, Sevir.1G370900, Sevir.1G371900, Sevir.1G372000, Sevir.1G374000, Sevir.1G374100, Sevir.1G376100, Sevir.1G376800, Sevir.1G377300, Sevir.1G379200, Sevir.1G379300, Sevir.1G379800, Sevir.1G380000,
Sevir.1G381000, Sevir.1G381200, Sevir.1G382100, Sevir.1G382300, Sevir.1G385300, Sevir.1G385500, Sevir.1G385600, Sevir.2G008000, Sevir.2G011000, Sevir.2G011800, Sevir.2G016900, Sevir.2G018300, Sevir.2G018400, Sevir.2G021300, Sevir.2G023100, Sevir.2G023700, Sevir.2G024200, Sevir.2G028800, Sevir.2G029100, Sevir.2G032100, Sevir.2G032200, Sevir.2G032300, Sevir.2G033300, Sevir.2G040700, Sevir.2G043900,
Sevir.2G047000, Sevir.2G047100, Sevir.2G047500, Sevir.2G047600, Sevir.2G057800, Sevir.2G059700, Sevir.2G062300, Sevir.2G063300, Sevir.2G063400, Sevir.2G064800, Sevir.2G069300, Sevir.2G073000, Sevir.2G073700, Sevir.2G075900, Sevir.2G079000, Sevir.2G082000, Sevir.2G085200, Sevir.2G093100, Sevir.2G097500, Sevir.2G100000, Sevir.2G107000, Sevir.2G109200, Sevir.2G113700, Sevir.2G115700, Sevir.2G116900,
Sevir.2G117300, Sevir.2G121300, Sevir.2G125200, Sevir.2G125500, Sevir.2G129200, Sevir.2G132700, Sevir.2G134400, Sevir.2G135300, Sevir.2G135400, Sevir.2G136900, Sevir.2G140200, Sevir.2G141900, Sevir.2G142400, Sevir.2G144600, Sevir.2G144700, Sevir.2G145600, Sevir.2G147200, Sevir.2G157100, Sevir.2G167100, Sevir.2G170400, Sevir.2G170500, Sevir.2G172300, Sevir.2G172900, Sevir.2G175500, Sevir.2G187000,
Sevir.2G193000, Sevir.2G194600, Sevir.2G199400, Sevir.2G200400, Sevir.2G201800, Sevir.2G202100, Sevir.2G204000, Sevir.2G212300, Sevir.2G212800, Sevir.2G217400, Sevir.2G222300, Sevir.2G222500, Sevir.2G231300, Sevir.2G233300, Sevir.2G235200, Sevir.2G236000, Sevir.2G236600, Sevir.2G236700, Sevir.2G237100, Sevir.2G238000, Sevir.2G239000, Sevir.2G240600, Sevir.2G243100, Sevir.2G243200, Sevir.2G245100,
Sevir.2G246000, Sevir.2G247100, Sevir.2G247600, Sevir.2G247700, Sevir.2G248400, Sevir.2G251200, Sevir.2G251300, Sevir.2G253100, Sevir.2G258000, Sevir.2G260700, Sevir.2G260800, Sevir.2G261500, Sevir.2G264000, Sevir.2G264100, Sevir.2G264800, Sevir.2G265400, Sevir.2G267400, Sevir.2G268900, Sevir.2G270100, Sevir.2G270200, Sevir.2G270900, Sevir.2G274600, Sevir.2G275200, Sevir.2G281100, Sevir.2G282200,
Sevir.2G283400, Sevir.2G288000, Sevir.2G288100, Sevir.2G288200, Sevir.2G288800, Sevir.2G291500, Sevir.2G292000, Sevir.2G292100, Sevir.2G294000, Sevir.2G294600, Sevir.2G295100, Sevir.2G296300, Sevir.2G296900, Sevir.2G297200, Sevir.2G298900, Sevir.2G302100, Sevir.2G302200, Sevir.2G305200, Sevir.2G305600, Sevir.2G305800, Sevir.2G305900, Sevir.2G307900, Sevir.2G314200, Sevir.2G314400, Sevir.2G314500,
Sevir.2G315700, Sevir.2G317300, Sevir.2G318300, Sevir.2G318500, Sevir.2G318600, Sevir.2G318700, Sevir.2G321800, Sevir.2G325600, Sevir.2G327200, Sevir.2G327300, Sevir.2G327700, Sevir.2G328100, Sevir.2G329100, Sevir.2G331300, Sevir.2G332300, Sevir.2G333200, Sevir.2G343000, Sevir.2G343500, Sevir.2G344600, Sevir.2G347100, Sevir.2G347200, Sevir.2G351900, Sevir.2G353300, Sevir.2G355200, Sevir.2G356000,
Sevir.2G356300, Sevir.2G356500, Sevir.2G358400, Sevir.2G358800, Sevir.2G361700, Sevir.2G362500, Sevir.2G363500, Sevir.2G363600, Sevir.2G364900, Sevir.2G365100, Sevir.2G366800, Sevir.2G367200, Sevir.2G372100, Sevir.2G372400, Sevir.2G372500, Sevir.2G373700, Sevir.2G377300, Sevir.2G377600, Sevir.2G378700, Sevir.2G380900, Sevir.2G381000, Sevir.2G381100, Sevir.2G381200, Sevir.2G382000, Sevir.2G382800,
Sevir.2G384100, Sevir.2G384400, Sevir.2G388800, Sevir.2G389400, Sevir.2G389500, Sevir.2G390700, Sevir.2G391900, Sevir.2G392500, Sevir.2G393000, Sevir.2G393500, Sevir.2G397900, Sevir.2G398000, Sevir.2G400000, Sevir.2G401300, Sevir.2G404100, Sevir.2G404300, Sevir.2G405000, Sevir.2G406000, Sevir.2G406400, Sevir.2G406700, Sevir.2G408300, Sevir.2G412000, Sevir.2G413900, Sevir.2G415200, Sevir.2G417900,
Sevir.2G418000, Sevir.2G418100, Sevir.2G421500, Sevir.2G422200, Sevir.2G422700, Sevir.2G423200, Sevir.2G423300, Sevir.2G425400, Sevir.2G425800, Sevir.2G425900, Sevir.2G427800, Sevir.2G428400, Sevir.2G429700, Sevir.2G430000, Sevir.2G433600, Sevir.2G433700, Sevir.2G434000, Sevir.2G435300, Sevir.2G437800, Sevir.2G438100, Sevir.2G438300, Sevir.2G439900, Sevir.2G441700, Sevir.2G441900, Sevir.2G443200,
Sevir.2G443400, Sevir.2G445400, Sevir.2G446100, Sevir.2G447400, Sevir.2G448900, Sevir.2G449500, Sevir.2G455400, Sevir.2G455500, Sevir.3G000700, Sevir.3G001800, Sevir.3G001900, Sevir.3G005300, Sevir.3G011200, Sevir.3G013000, Sevir.3G015900, Sevir.3G016500, Sevir.3G017200, Sevir.3G017700, Sevir.3G018000, Sevir.3G019600, Sevir.3G019900, Sevir.3G020000, Sevir.3G021500, Sevir.3G023500, Sevir.3G025600,
Sevir.3G026800, Sevir.3G026900, Sevir.3G027200, Sevir.3G028300, Sevir.3G031900, Sevir.3G036800, Sevir.3G039500, Sevir.3G040400, Sevir.3G040500, Sevir.3G049900, Sevir.3G053100, Sevir.3G054500, Sevir.3G056800, Sevir.3G063000, Sevir.3G063300, Sevir.3G065200, Sevir.3G067400, Sevir.3G072200, Sevir.3G075600, Sevir.3G075700, Sevir.3G079700, Sevir.3G080200, Sevir.3G081400, Sevir.3G081500, Sevir.3G082600,
Sevir.3G087000, Sevir.3G087100, Sevir.3G088600, Sevir.3G088800, Sevir.3G091800, Sevir.3G093900, Sevir.3G095400, Sevir.3G097300, Sevir.3G097400, Sevir.3G101200, Sevir.3G104500, Sevir.3G105200, Sevir.3G105400, Sevir.3G105500, Sevir.3G108900, Sevir.3G110100, Sevir.3G121600, Sevir.3G121900, Sevir.3G124800, Sevir.3G127200, Sevir.3G131000, Sevir.3G131500, Sevir.3G136900, Sevir.3G139200, Sevir.3G140700,
Sevir.3G144200, Sevir.3G147700, Sevir.3G148500, Sevir.3G156600, Sevir.3G157100, Sevir.3G163700, Sevir.3G163900, Sevir.3G164000, Sevir.3G166900, Sevir.3G167400, Sevir.3G167500, Sevir.3G167900, Sevir.3G168000, Sevir.3G170200, Sevir.3G176500, Sevir.3G177700, Sevir.3G178000, Sevir.3G180500, Sevir.3G181600, Sevir.3G184400, Sevir.3G188300, Sevir.3G189200, Sevir.3G191200, Sevir.3G193800, Sevir.3G199700,
Sevir.3G209400, Sevir.3G209800, Sevir.3G211300, Sevir.3G211500, Sevir.3G211800, Sevir.3G215400, Sevir.3G224000, Sevir.3G224900, Sevir.3G226000, Sevir.3G230200, Sevir.3G230800, Sevir.3G231900, Sevir.3G237700, Sevir.3G241100, Sevir.3G243900, Sevir.3G244500, Sevir.3G245100, Sevir.3G248800, Sevir.3G256700, Sevir.3G263600, Sevir.3G264200, Sevir.3G265500, Sevir.3G265600, Sevir.3G269600, Sevir.3G273700,
Sevir.3G276500, Sevir.3G279300, Sevir.3G283500, Sevir.3G283900, Sevir.3G284100, Sevir.3G285700, Sevir.3G289900, Sevir.3G291200, Sevir.3G292200, Sevir.3G297400, Sevir.3G299700, Sevir.3G306000, Sevir.3G306900, Sevir.3G309600, Sevir.3G310400, Sevir.3G316300, Sevir.3G316400, Sevir.3G319300, Sevir.3G322300, Sevir.3G323500, Sevir.3G326200, Sevir.3G327100, Sevir.3G328900, Sevir.3G333500, Sevir.3G335500,
Sevir.3G335800, Sevir.3G336000, Sevir.3G339400, Sevir.3G339800, Sevir.3G341100, Sevir.3G342100, Sevir.3G344100, Sevir.3G347000, Sevir.3G348700, Sevir.3G348900, Sevir.3G349000, Sevir.3G355100, Sevir.3G358600, Sevir.3G358800, Sevir.3G358900, Sevir.3G359300, Sevir.3G359400, Sevir.3G360000, Sevir.3G361300, Sevir.3G363200, Sevir.3G365400, Sevir.3G365500, Sevir.3G365600, Sevir.3G366500, Sevir.3G368300
